Organism: Chenopodium quinoa
Source: MapMan bin assignment (MapMan store resource 546)

Genes assigned to this bin (4):
aur62012819-ra, aur62015071-ra, aur62017527-ra, aur62021835-ra

MapMan bin: Nucleotide metabolism > deoxynucleotides > salvage pathway > thymidine kinase (TK1)
Identifier: 6.3.2.1
Parent bin: Nucleotide metabolism > deoxynucleotides > salvage pathway
